One subsystem of Path2Models BMID000000140317, a genome-scale metabolic model of Equus caballus: 18 reactions and 50 genes.
The model assigns no subsystems; reactions are grouped by the KEGG pathway of their KEGG reaction, so a group may be only a fragment of its pathway. Arrows are two-way because the pipeline did not curate directions.

1. ATP:(R)-glycerate 3-phosphotransferase, EC 2.7.1.31
   H(+) + 3-phospho-D-glycerate + ADP <=> D-glycerate + ATP  (intracellular)
   Genes: GLYCTK
   KEGG R01514

2. D-Glyceraldehyde:NAD+ oxidoreductase, EC 1.2.1.3
   H2O + D-glyceraldehyde + NAD(+) <=> 2 H(+) + NADH(2-) + D-glycerate  (intracellular)
   Genes: ALDH1B1 or ALDH2 or ALDH9A1 or ALDH7A1 or ALDH3A2
   KEGG R01752

3. Glycerol:NAD+ oxidoreductase, EC 1.1.1.1, 1.1.1.2, 1.1.1.21, 1.1.1.6, 1.1.1.72
   H(+) + NADH(2-) + D-glyceraldehyde <=> NAD(+) + alditol  (intracellular)
   Genes: AKR1B1
   KEGG R01036

4. 1-acylglycerol acylhydrolase, EC 3.1.1.23, 3.1.1.79
   H2O + a monoacylglycerol <=> H(+) + fatty acid anion + alditol  (intracellular)
   Genes: MGLL
   KEGG R01351, R07293

5. triacylglycerol acylhydrolase, EC 3.1.1.3, 3.1.1.34, 3.1.1.79
   H2O + a triacylglycerol <=> H(+) + 1,2-diacyl-sn-glycerol + fatty acid anion  (intracellular)
   Genes: LOC100033913 or PNLIP or PNPLA3 or LIPG or LOC111771795 or CEL or PNLIPRP1 or PNLIPRP3 or LIPC or PNPLA2 or DGAT2
   KEGG R01369, R02250

6. acyl-CoA:1,2-diacyl-sn-glycerol O-acyltransferase, EC 2.3.1.20
   CoA + a triacylglycerol <=> acyl-CoA + 1,2-diacyl-sn-glycerol  (intracellular)
   Genes: DGAT2 or LOC100033913 or PNLIP or PNPLA3 or LIPG or LOC111771795 or CEL or PNLIPRP1 or PNLIPRP3 or LIPC or PNPLA2
   KEGG R02251

7. 1,2-diacyl-sn-glycerol 3-phosphate phosphohydrolase, EC 3.1.3.4, 3.1.3.81
   1,2-diacyl-sn-glycerol + phosphate <=> a 1,2-diacylglycerol-3-phosphate + H2O  (intracellular)
   Genes: PLPP3 or LPIN2 or LPIN3 or PLPP1 or LPIN1 or PLPP2 or DGKZ or DGKA or DGKQ or DGKB or DGKE or DGKH or DGKD or DGKG
   KEGG R02239

8. acyl-CoA:1-acyl-sn-glycerol-3-phosphate 2-O-acyltransferase, EC 2.3.1.51
   a 1,2-diacylglycerol-3-phosphate + CoA <=> 1-acyl-sn-glycerol 3-phosphate + acyl-CoA  (intracellular)
   Genes: AGPAT4 or AGPAT3 or AGPAT1 or MBOAT1 or AGPAT2 or LCLAT1
   KEGG R02241

9. ATP:acylglycerol 3-phosphotransferase, EC 2.7.1.94
   H(+) + 1-acyl-sn-glycerol 3-phosphate + ADP <=> a monoacylglycerol + ATP  (intracellular)
   Genes: AGK
   KEGG R02757, R03754

10. 1,2-diacyl-sn-glycerol acylhydrolase, EC 3.1.1.-, 3.1.1.3, 3.1.1.79
   H2O + 1,2-diacyl-sn-glycerol <=> H(+) + a monoacylglycerol + fatty acid anion  (intracellular)
   Genes: LOC100033913 or PNLIP or PNPLA3 or LIPG or LOC111771795 or CEL or PNLIPRP1 or PNLIPRP3 or LIPC or PNPLA2
   KEGG R02687, R05209

11. Glycerol acylhydrolase, EC 3.1.1.34
   a triacylglycerol <=> fatty acid anion + alditol  (intracellular)
   Genes: LPL
   KEGG R01350

12. ATP:glycerol 3-phosphotransferase, EC 2.7.1.30
   H(+) + sn-glycerol 3-phosphate(2-) + ADP <=> ATP + alditol  (intracellular)
   Genes: GK or GK2
   KEGG R00847

13. Glycerol:NADP+ oxidoreductase, EC 1.1.1.1, 1.1.1.2, 1.1.1.21, 1.1.1.72
   H(+) + D-glyceraldehyde + NADPH <=> NADP(+) + alditol  (intracellular)
   Genes: AKR1B1 or AKR1A1
   KEGG R01041

14. sn-glycerol-3-phosphate phosphohydrolase, EC 3.1.3.21
   H2O + sn-glycerol 3-phosphate(2-) <=> alditol + phosphate  (intracellular)
   Genes: GK or GK2
   KEGG R00841

15. acyl-CoA:sn-glycerol-3-phosphate 1-O-acyltransferase, EC 2.3.1.15
   CoA + 1-acyl-sn-glycerol 3-phosphate <=> acyl-CoA + sn-glycerol 3-phosphate(2-)  (intracellular)
   Genes: GPAT4 or GPAT3 or GPAT2 or GPAM
   KEGG R00851

16. ATP:1,2-diacylglycerol 3-phosphotransferase, EC 2.7.1.107
   H(+) + a 1,2-diacylglycerol-3-phosphate + ADP <=> ATP + 1,2-diacyl-sn-glycerol  (intracellular)
   Genes: DGKZ or DGKA or DGKQ or DGKB or DGKE or DGKH or DGKD or DGKG or PLPP3 or LPIN2 or LPIN3 or PLPP1 or LPIN1 or PLPP2
   KEGG R02240

17. ATP:glycerone phosphotransferase, EC 2.7.1.29
   H(+) + ADP + glycerone phosphate <=> ATP + glycerone  (intracellular)
   Genes: TKFC
   KEGG R01011

18. Digalactosyl-diacylglycerol galactohydrolase, EC 3.2.1.22
   3-[alpha-D-galactosyl-(1->6)-beta-D-galactosyl]-1,2-diacyl-sn-glycerol + H2O <=> D-galactopyranose + 1,2-diacyl-3-beta-D-galactosyl-sn-glycerol  (intracellular)
   Genes: GLA
   KEGG R04470

Subsystem: Glycerolipid metabolism